Organism: Prasinoderma coloniale
Source: MapMan bin assignment (PLAZA 5.0)

Genes assigned to this bin (1):
- PRCOL_00000958

MapMan bin: Protein biosynthesis > translation initiation > Pre-Initiation Complex (PIC) module > eIF2 Met-tRNA binding factor activity > eIF2 Met-tRNA binding factor complex > component eIF2-alpha
Identifier: 17.4.1.2.1.1
Parent bin: Protein biosynthesis > translation initiation > Pre-Initiation Complex (PIC) module > eIF2 Met-tRNA binding factor activity > eIF2 Met-tRNA binding factor complex
